Glycolysis in Buchnera aphidicola (Nipponaphis monzeni)

Class: Carbohydrate degradation. Proteins placed by automatic annotation (unreviewed entries).

Sub-pathway: D-glyceraldehyde 3-phosphate and glycerone phosphate from D-glucose
Step 2 of 4: glucose-6-phosphate isomerase (EC 5.3.1.9). Genes: pgi (BUCNMO_431, A0A455TAS1)
  alpha-D-glucose 6-phosphate = beta-D-fructose 6-phosphate [RHEA:11816]
Step 3 of 4: 6-phosphofructokinase (EC 2.7.1.11). Genes: pfkA (BUCNMO_241, A0A455TAB0)
  beta-D-fructose 6-phosphate + ATP = beta-D-fructose 1,6-bisphosphate + ADP + H(+) [RHEA:16109]
Step 4 of 4: fructose-bisphosphate aldolase (EC 4.1.2.13). Genes: fba (BUCNMO_342, A0A455TAJ1)
  beta-D-fructose 1,6-bisphosphate = D-glyceraldehyde 3-phosphate + dihydroxyacetone phosphate [RHEA:14729]

Sub-pathway: D-glyceraldehyde 3-phosphate from glycerone phosphate
Step 1 of 1: triose-phosphate isomerase (EC 5.3.1.1). Genes: tpiA (BUCNMO_242, A0A455TAD3)
  D-glyceraldehyde 3-phosphate = dihydroxyacetone phosphate [RHEA:18585]

Sub-pathway: pyruvate from D-glyceraldehyde 3-phosphate
Step 2 of 5: phosphoglycerate kinase (EC 2.7.2.3). Genes: pgk (BUCNMO_341, A0A455TAK3)
  (2R)-3-phosphoglycerate + ATP = (2R)-3-phospho-glyceroyl phosphate + ADP [RHEA:14801]
Step 3 of 5: phosphoglycerate mutase (2,3-diphosphoglycerate-dependent) (EC 5.4.2.11); phosphoglycerate mutase (2,3-diphosphoglycerate-independent) (EC 5.4.2.12). Genes: gpmA (BUCNMO_240, A0A455TA88)
  (2R)-2-phosphoglycerate = (2R)-3-phosphoglycerate [RHEA:15901]
Step 4 of 5: phosphopyruvate hydratase (EC 4.2.1.11). Genes: eno (BUCNMO_322, A0A455TAH1)
  (2R)-2-phosphoglycerate = phosphoenolpyruvate + H2O [RHEA:10164]
Step 5 of 5: pyruvate kinase (EC 2.7.1.40). Genes: pykA (BUCNMO_252, A0A455TAE3)
  pyruvate + ATP = phosphoenolpyruvate + ADP + H(+) [RHEA:18157]
